Lipids in Nocardiopsis kunsanensis DSM 44524
Subsystem of EMBL GEMs Nocardiopsis kunsanensis DSM 44524, a genome-scale metabolic model of Nocardiopsis kunsanensis DSM 44524. It holds 5 reactions and 4 genes.
The model file names no subsystems; reactions are grouped by the subsystem or pathway that their identifiers have in BiGG, VMH, KEGG or MetaCyc, so a group may be only a fragment of its pathway.

1. Acetyl CoA C acyltransferase  decanoyl CoA, EC 2.3.1.16
   Acetyl-CoA + Decanoyl CoA ⇌ 3-Oxododecanoyl-CoA + Coenzyme A  (cytosol)
   Genes: WP_017576708.1

2. Acetyl CoA C acyltransferase  dodecanoyl CoA
   Acetyl-CoA + Dodecanoyl CoA n C120CoA ⇌ 3-Oxotetradecanoyl-CoA + Coenzyme A  (cytosol)
   Genes: WP_017576708.1

3. Acyl CoA dehydrogenase  2 methylbutnoyl CoA, EC 1.3.99.2
   O2 + 2 2-Methylbutanoyl-CoA → 2 H2O + 2 Trans-2-Methylbut-2-enoyl-CoA  (cytosol)
   Genes: WP_017576413.1

4. Acyl CoA dehydrogenase  decanoyl CoA, EC 1.1.1, 1.3.99.3
   Nicotinamide adenine dinucleotide + Decanoyl CoA ⇌ Trans-Dec-2-enoyl-CoA + H+ + Nicotinamide adenine dinucleotide - reduced  (cytosol)
   Genes: WP_017574847.1 or WP_017577230.1

5. Acyl CoA dehydrogenase  dodecanoyl CoA
   Nicotinamide adenine dinucleotide + Dodecanoyl CoA n C120CoA ⇌ H+ + Nicotinamide adenine dinucleotide - reduced + Trans Dodec 2 enoyl CoA  (cytosol)
   Genes: WP_017574847.1 or WP_017577230.1